D-ribose degradation in Ahrensia marina

Class: Carbohydrate metabolism. Proteins placed by automatic annotation (unreviewed entries).

Sub-pathway: D-ribose 5-phosphate from beta-D-ribopyranose
Step 2 of 2: ribokinase (EC 2.7.1.15). Genes: rbsK (SU32_05805, A0A0M9GNT4)
  D-ribose + ATP = D-ribose 5-phosphate + ADP + H(+) [RHEA:13697]
